Pathway: D-Amino acid metabolism - Dickeya poaceiphila
KEGG pathway dic00470
Organism: Dickeya poaceiphila (Prokaryotes > Bacteria > Enterobacteria > Dickeya)
Derived from the reference map by orthology, which does not show that the pathway is active here.
Class: Metabolism > Metabolism of other amino acids

Reactions
D-Ornithine <=> 5-Amino-2-oxopentanoic acid. D-Ornithine + 2-Oxo acid <=> 5-Amino-2-oxopentanoic acid + D-Amino acid (R02459, EC 2.6.1.21). Catalysed by D-alanine transaminase: Dpoa569_001043.
D-Arginine <=> 5-Guanidino-2-oxopentanoate. D-Arginine + 2-Oxo acid <=> 5-Guanidino-2-oxopentanoate + D-Amino acid (R02924, EC 2.6.1.21). Catalysed by D-alanine transaminase: Dpoa569_001043.
L-Alanine <=> D-Alanine (R00401, EC 5.1.1.1). Catalysed by alanine racemase: alr (Dpoa569_000675).
D-Alanine <=> Pyruvate. D-Alanine + 2-Oxoglutarate <=> Pyruvate + D-Glutamate (R01148, EC 2.6.1.21). Catalysed by D-alanine transaminase: Dpoa569_001043.
D-Alanine => D-Alanyl-D-alanine. ATP + 2 D-Alanine <=> ADP + Orthophosphate + D-Alanyl-D-alanine (R01150, EC 6.3.2.4). Catalysed by D-alanine-D-alanine ligase: ddlA (Dpoa569_003213).
D-Alanine <=> Pyruvate. D-Amino acid + Pyruvate <=> 2-Oxo acid + D-Alanine (R01344, EC 2.6.1.21). Catalysed by D-alanine transaminase: Dpoa569_001043.
D-Alanine => O-D-Alanyl-poly(ribitol phosphate). ATP + D-Alanine + Poly(ribitol phosphate) <=> AMP + Diphosphate + O-D-Alanyl-poly(ribitol phosphate) (R02718, EC 6.1.1.13). Catalysed by D-alanine--poly(phosphoribitol) ligase subunit 1: Dpoa569_003100, Dpoa569_003517, Dpoa569_003518; D-alanine--poly(phosphoribitol) ligase subunit 2: Dpoa569_003099.
L-Aspartate <=> D-Aspartate (R00491, EC 5.1.1.13). Catalysed by aspartate racemase: Dpoa569_002408, Dpoa569_002381.
D-Glutamate => UDP-N-acetylmuramoyl-L-alanyl-D-glutamate. ATP + UDP-N-acetylmuramoyl-L-alanine + D-Glutamate <=> ADP + Orthophosphate + UDP-N-acetylmuramoyl-L-alanyl-D-glutamate (R02783, EC 6.3.2.9). Catalysed by UDP-N-acetylmuramoylalanine--D-glutamate ligase: murD (Dpoa569_000602).
D-Glutamate => N-Acetyl-D-glutamate. D-Glutamate + Acetyl-CoA <=> N-Acetyl-D-glutamate + CoA (R13096, EC 2.3.1.-). Catalysed by D-glutamate N-acetyltransferase: Dpoa569_003780.
N-Acetyl-D-glutamate <=> N-Acetyl-L-glutamate (R13097, EC 5.1.1.25). Catalysed by L-Ala-D/L-Glu epimerase / N-acetyl-D-glutamate racemase: Dpoa569_003781.
L-Glutamate <=> D-Glutamate (R00260, EC 5.1.1.3). Catalysed by glutamate racemase: murI (Dpoa569_000182).
D-Serine <=> Pyruvate. D-Serine <=> Pyruvate + Ammonia (R00221, EC 4.3.1.18). Catalysed by D-serine dehydratase: Dpoa569_000049.
D-Phenylalanine => Phenylpyruvate. D-Phenylalanine + H2O + Quinone <=> Phenylpyruvate + Ammonia + Hydroquinone (R01374, EC 1.4.5.1). Catalysed by D-amino-acid dehydrogenase: Dpoa569_001855, Dpoa569_001738.
D-Phenylalanine <=> Phenylpyruvate. D-Phenylalanine + 2-Oxoglutarate <=> Phenylpyruvate + D-Glutamate (R01582, EC 2.6.1.21). Catalysed by D-alanine transaminase: Dpoa569_001043.
LL-2,6-Diaminoheptanedioate <=> meso-2,6-Diaminoheptanedioate (R02735, EC 5.1.1.7). Catalysed by diaminopimelate epimerase: dapF (Dpoa569_000286).
meso-2,6-Diaminoheptanedioate => L-Lysine. meso-2,6-Diaminoheptanedioate <=> L-Lysine + CO2 (R00451, EC 4.1.1.20). Catalysed by diaminopimelate decarboxylase: lysA (Dpoa569_000692), Dpoa569_002357, Dpoa569_003512.
D-Lysine => 6-Amino-2-oxohexanoate. D-Lysine + 2-Oxo acid <=> 6-Amino-2-oxohexanoate + D-Amino acid (R02851, EC 2.6.1.21). Catalysed by D-alanine transaminase: Dpoa569_001043.
